Organism: Punica granatum
Source: MapMan bin assignment (PLAZA 5.0)

Genes assigned to this bin (1):
- PGR004G2602

MapMan bin: External stimuli response > gravity > sensing and signalling > ubiquitin protein ligase (SGR9)
Identifier: 26.3.1.1
Parent bin: External stimuli response > gravity > sensing and signalling
